NAD(+) biosynthesis in Iodobacter fluviatilis

Class: Cofactor biosynthesis. Proteins placed by automatic annotation (unreviewed entries).

Sub-pathway: iminoaspartate from L-aspartate (oxidase route)
Step 1 of 1: L-aspartate oxidase (EC 1.4.3.16). Genes: C1H71_17405 (A0A7G3GDB2)
  L-aspartate + O2 = iminosuccinate + H2O2 [RHEA:25876]

Sub-pathway: nicotinate D-ribonucleotide from nicotinate
Step 1 of 1: nicotinate phosphoribosyltransferase (EC 6.3.4.21). Genes: pncB (C1H71_07765, A0A7G3G9M0)
  5-phospho-alpha-D-ribose 1-diphosphate + nicotinate + ATP + H2O = nicotinate beta-D-ribonucleotide + ADP + phosphate + diphosphate [RHEA:36163]

Sub-pathway: nicotinate D-ribonucleotide from quinolinate
Step 1 of 1: nicotinate-nucleotide diphosphorylase (carboxylating) (EC 2.4.2.19). Genes: nadC (C1H71_12325, A0A7G3GAK7)
  nicotinate beta-D-ribonucleotide + CO2 + diphosphate = quinolinate + 5-phospho-alpha-D-ribose 1-diphosphate + 2 H(+) [RHEA:12733]

Sub-pathway: deamido-NAD(+) from nicotinate D-ribonucleotide
Step 1 of 1: nicotinate-nucleotide adenylyltransferase (EC 2.7.7.18). Genes: nadD (C1H71_10780, A0A7G3G9Z3)
  nicotinate beta-D-ribonucleotide + ATP + H(+) = deamido-NAD(+) + diphosphate [RHEA:22860]

Sub-pathway: NAD(+) from deamido-NAD(+) (L-Gln route)
Step 1 of 1: NAD(+) synthase (glutamine-hydrolyzing) (EC 6.3.5.1). Genes: nadE (C1H71_06150, A0A7G3G7H7)
  deamido-NAD(+) + L-glutamine + ATP + H2O = L-glutamate + AMP + diphosphate + NAD(+) + H(+) [RHEA:24384]

Not placed at a step:
Other members. Genes: C1H71_13960 (A0A7G3GAG2)
